Lipoprotein biosynthesis (N-acyl transfer) in Pilimelia terevasa

Class: Protein modification. Proteins placed by automatic annotation (unreviewed entries).

Member: apolipoprotein N-acyltransferase (EC 2.3.1.269). Genes: lnt (GCM10010124_32830, A0A8J3BVH9)
  N-terminal S-1,2-diacyl-sn-glyceryl-L-cysteinyl-[lipoprotein] + a glycerophospholipid = N-acyl-S-1,2-diacyl-sn-glyceryl-L-cysteinyl-[lipoprotein] + a 2-acyl-sn-glycero-3-phospholipid + H(+) [RHEA:48228]
